Pentose phosphate pathway in Allosphingosinicella flava

Class: Carbohydrate degradation. Proteins placed by automatic annotation (unreviewed entries).

Sub-pathway: D-glyceraldehyde 3-phosphate and beta-D-fructose 6-phosphate from D-ribose 5-phosphate and D-xylulose 5-phosphate (non-oxidative stage)
Step 2 of 3: transaldolase (EC 2.2.1.2). Genes: fsa (IC614_01150, A0A7T2LM63)
  D-sedoheptulose 7-phosphate + D-glyceraldehyde 3-phosphate = D-erythrose 4-phosphate + beta-D-fructose 6-phosphate [RHEA:17053]

Sub-pathway: D-ribulose 5-phosphate from D-glucose 6-phosphate (oxidative stage)
Step 1 of 3: glucose-6-phosphate dehydrogenase (NADP(+)) (EC 1.1.1.49); glucose-6-phosphate dehydrogenase [NAD(P)(+)] (EC 1.1.1.363). Genes: zwf (IC614_06260, A0A7T2GMJ5)
  D-glucose 6-phosphate + NADP(+) = 6-phospho-D-glucono-1,5-lactone + NADPH + H(+) [RHEA:15841]
Step 2 of 3: 6-phosphogluconolactonase (EC 3.1.1.31). Genes: pgl (IC614_01855, A0A7T2GK76)
  6-phospho-D-glucono-1,5-lactone + H2O = 6-phospho-D-gluconate + H(+) [RHEA:12556]
